# Lipoic acid metabolism - Microbacterium pratiae 2P06AB
KEGG pathway mpra00785
Organism: Microbacterium pratiae 2P06AB
Derived from the reference map by orthology, which does not show that the pathway is active here.
Only part of this genome's gene assignments is listed here.
Class: Metabolism > Metabolism of cofactors and vitamins

## Glycine cleavage system (module M00621, partly present)
1. Glycine + Lipoylprotein => [Protein]-S8-aminomethyldihydrolipoyllysine + CO2. Reaction R03425.
2. [Protein]-S8-aminomethyldihydrolipoyllysine + Tetrahydrofolate <=> Dihydrolipoylprotein + 5,10-Methylenetetrahydrofolate + Ammonia (R04125, EC 2.1.2.10). Catalysed by glycine cleavage system T protein (aminomethyltransferase): gcvT (AA0Y20_11725).
3. Dihydrolipoylprotein <=> Lipoylprotein. Dihydrolipoylprotein + NAD+ <=> Lipoylprotein + NADH + H+ (R03815, EC 1.8.1.4). Catalysed by dihydrolipoyl dehydrogenase: lpdA (AA0Y20_08570), lpdA (AA0Y20_09335).
4. From the substrate of step 2: Glycine + Tetrahydrofolate => Ammonia + 5,10-Methylenetetrahydrofolate. Glycine + Tetrahydrofolate + NAD+ <=> 5,10-Methylenetetrahydrofolate + Ammonia + CO2 + NADH + H+ (R01221, EC 1.4.1.27). Catalysed by dihydrolipoyl dehydrogenase: lpdA; glycine cleavage system T protein (aminomethyltransferase): gcvT.

## Further reactions
* Enzyme N6-(dihydrolipoyl)lysine <=> Enzyme N6-(lipoyl)lysine. Enzyme N6-(dihydrolipoyl)lysine + NAD+ <=> Enzyme N6-(lipoyl)lysine + NADH + H+ (R07618, EC 1.8.1.4). Catalysed by dihydrolipoyl dehydrogenase: lpdA.
